Organism: Bifidobacterium breve 689b
Source: Bifidobacterium_breve_689b_PGDB PathoLogic 1.0 (computationally predicted pathway/genome database)

Steps:
1. acetyl-CoA + a [carboxyl-carrier protein dimer]-N6-carboxybiotinyl-L-lysine => malonyl-CoA + a [biotin carboxyl-carrier-protein dimer]-N6-biotinyl-L-lysine (EC 2.1.3.15)
   no enzyme is linked to this step in the database
2. malonyl-CoA + a soluble [acyl-carrier protein] => coenzyme A + a malonyl-[acp] (EC 2.3.1.39)
   enzyme: Malonyl CoA-acyl carrier protein transacylase, encoded by fabD (KFKCNJGC_00189)
3. acetyl-CoA + a malonyl-[acp] + H+ => an acetoacetyl-[acp] + coenzyme A + CO2 (EC 2.3.1.180)
   enzyme: Beta-ketoacyl-[acyl-carrier-protein] synthase FabY, encoded by fabY (KFKCNJGC_01785)

Genes (2): fabD, fabY

This is the pathway fatty acid biosynthesis initiation (type II)

Identifier: PWY-4381
Synonyms: de novo fatty acid biosynthesis, initial reactions; fatty acid biosynthesis initiation (bacteria and plants)
Pathway class: Fatty Acid Biosynthesis Initiation
Linked pathways: acetyl-CoA -> pyruvate decarboxylation to acetyl CoA I; an acetoacetyl-[acp] -> fatty acid elongation -- saturated
Evidence: computational
